A KEGG organism pathway
Organism: Deinococcus metallilatus (Prokaryotes > Bacteria > Deinococcota > Deinococcus)
Genes are placed on KEGG's reference pathway by orthology. The organism may not use every step.

[Reaction sequence 1 (genes listed for only part of it)]
Step 1: Cob(II)yrinate a,c diamide => Adenosyl cobyrinate a,c diamide. 2 ATP + 2 Cob(II)yrinate a,c diamide + [Reduced NADPH---hemoprotein reductase] <=> 2 Triphosphate + 2 Adenosyl cobyrinate a,c diamide + [Oxidized NADPH---hemoprotein reductase] (R12184, EC 2.5.1.17). Catalysed by cob(I)alamin adenosyltransferase: E5F05_13065; cob(I)alamin adenosyltransferase: cobO (E5F05_20765).
Step 2: Adenosyl cobyrinate a,c diamide => Adenosyl cobyrinate hexaamide. Adenosyl cobyrinate a,c diamide + 4 L-Glutamine + 4 ATP + 4 H2O <=> Adenosyl cobyrinate hexaamide + 4 L-Glutamate + 4 Orthophosphate + 4 ADP (R05225, EC 6.3.5.10). Catalysed by adenosylcobyric acid synthase: E5F05_20745.
Step 3: Adenosyl cobyrinate hexaamide => Adenosyl cobinamide. ATP + Adenosyl cobyrinate hexaamide + (R)-1-Aminopropan-2-ol <=> ADP + Orthophosphate + Adenosyl cobinamide (R07302, EC 6.3.1.10). Catalysed by adenosylcobinamide-phosphate synthase: cobD (E5F05_20755).
Step 4: Adenosyl cobinamide => Adenosyl cobinamide phosphate. Adenosyl cobinamide + ATP <=> Adenosyl cobinamide phosphate + ADP (R05221, EC 2.7.1.156). Catalysed by adenosylcobinamide kinase / adenosylcobinamide-phosphate guanylyltransferase: cobU (E5F05_20740). Alternatively: Adenosyl cobinamide + GTP <=> Adenosyl cobinamide phosphate + GDP (R06558, EC 2.7.1.156). Catalysed by adenosylcobinamide kinase / adenosylcobinamide-phosphate guanylyltransferase: cobU.
Alternative to steps 3-4: Adenosyl cobyrinate hexaamide => Adenosyl cobinamide phosphate. Adenosyl cobyrinate hexaamide + D-1-Aminopropan-2-ol O-phosphate + ATP <=> Adenosyl cobinamide phosphate + ADP + Orthophosphate (R06529, EC 6.3.1.10). Catalysed by adenosylcobinamide-phosphate synthase: cobD.
Step 5: Adenosyl cobinamide phosphate => Adenosine-GDP-cobinamide. Adenosyl cobinamide phosphate + GTP <=> Adenosine-GDP-cobinamide + Diphosphate (R05222, EC 2.7.7.62). Catalysed by adenosylcobinamide kinase / adenosylcobinamide-phosphate guanylyltransferase: cobU.
Step 6: New starting compound: Dimethylbenzimidazole => N1-(5-Phospho-alpha-D-ribosyl)-5,6-dimethylbenzimidazole. Nicotinate D-ribonucleotide + Dimethylbenzimidazole <=> Nicotinate + N1-(5-Phospho-alpha-D-ribosyl)-5,6-dimethylbenzimidazole + H+ (R04148, EC 2.4.2.21). Catalysed by nicotinate-nucleotide--dimethylbenzimidazole phosphoribosyltransferase: cobT (E5F05_20735).
Step 7: N1-(5-Phospho-alpha-D-ribosyl)-5,6-dimethylbenzimidazole => alpha-Ribazole. Reaction R04594. No gene is listed for this step.
Step 8: Adenosine-GDP-cobinamide + alpha-Ribazole => Cobamide coenzyme. Cobamide coenzyme + GMP <=> Adenosine-GDP-cobinamide + alpha-Ribazole (R05223, EC 2.7.8.26). Catalysed by adenosylcobinamide-GDP ribazoletransferase: E5F05_20780.

[Reaction sequence 2 (genes listed for only part of it)]
Step 1: L-Glutamyl-tRNA(Glu) => (S)-4-Amino-5-oxopentanoate. L-Glutamyl-tRNA(Glu) + NADPH + H+ <=> (S)-4-Amino-5-oxopentanoate + tRNA(Glu) + NADP+ (R04109, EC 1.2.1.70). Catalysed by glutamyl-tRNA reductase: E5F05_19890.
Step 2: (S)-4-Amino-5-oxopentanoate => 5-Aminolevulinate. 5-Aminolevulinate <=> (S)-4-Amino-5-oxopentanoate (R02272, EC 5.4.3.8). Catalysed by glutamate-1-semialdehyde 2,1-aminomutase: E5F05_02560, hemL (E5F05_08340).
Step 3: 5-Aminolevulinate => Porphobilinogen. 2 5-Aminolevulinate <=> Porphobilinogen + 2 H2O (R00036, EC 4.2.1.24). Catalysed by porphobilinogen synthase: hemB (E5F05_11745).
Step 4: Porphobilinogen => Hydroxymethylbilane. 4 Porphobilinogen + H2O <=> Hydroxymethylbilane + 4 Ammonia (R00084, EC 2.5.1.61). Catalysed by hydroxymethylbilane synthase: hemC (E5F05_06510).
Step 5: Hydroxymethylbilane => Uroporphyrinogen III. Hydroxymethylbilane <=> Uroporphyrinogen III + H2O (R03165, EC 4.2.1.75). Catalysed by uroporphyrinogen III methyltransferase / synthase: cobA (E5F05_19875).
Step 6: Uroporphyrinogen III => Precorrin 2. 2 S-Adenosyl-L-methionine + Uroporphyrinogen III <=> 2 S-Adenosyl-L-homocysteine + Precorrin 2 (R03194, EC 2.1.1.107). Catalysed by uroporphyrinogen III methyltransferase / synthase: cobA.
Step 7: Precorrin 2 => Sirohydrochlorin. Precorrin 2 + NAD+ <=> Sirohydrochlorin + NADH + H+ (R03947, EC 1.3.1.76). Catalysed by precorrin-2 dehydrogenase: E5F05_19885.
Step 8: Sirohydrochlorin => Siroheme. Reaction R02864. No gene is listed for this step.

[Further reactions]
Sirohydrochlorin => Cobalt-sirohydrochlorin. Sirohydrochlorin + Cobalt ion <=> Cobalt-sirohydrochlorin + 2 H+ (R05807, EC 4.99.1.3). Catalysed by sirohydrochlorin cobaltochelatase: E5F05_19730.
Cobyrinate => Cob(II)yrinate a,c diamide. Cobyrinate + 2 L-Glutamine + 2 ATP + 2 H2O <=> Cob(II)yrinate a,c diamide + 2 L-Glutamate + 2 ADP + 2 Orthophosphate (R05815, EC 6.3.5.11). Catalysed by cobyrinic acid a,c-diamide synthase: E5F05_20760.
Hydrogenobyrinate => Hydrogenobyrinate a,c diamide. Hydrogenobyrinate + 2 L-Glutamine + 2 ATP + 2 H2O <=> Hydrogenobyrinate a,c diamide + 2 Orthophosphate + 2 L-Glutamate + 2 ADP (R05224, EC 6.3.5.9). Catalysed by cobyrinic acid a,c-diamide synthase: E5F05_20760.
L-Glutamate => L-Glutamyl-tRNA(Glu). tRNA(Glu) + L-Glutamate + ATP <=> L-Glutamyl-tRNA(Glu) + Diphosphate + AMP (R05578, EC 6.1.1.17). Catalysed by glutamyl-tRNA synthetase: gluQ (E5F05_12765), E5F05_16460.
Siroheme => 12,18-Didecarboxysiroheme. Siroheme <=> 12,18-Didecarboxysiroheme + 2 CO2 (R12000, EC 4.1.1.111). Catalysed by siroheme decarboxylase: E5F05_20840.
Cob(I)yrinate a,c diamide => Adenosyl cobyrinate a,c diamide. Cob(I)yrinate a,c diamide + ATP <=> Adenosyl cobyrinate a,c diamide + Triphosphate (R05220, EC 2.5.1.17). Catalysed by cob(I)alamin adenosyltransferase: E5F05_13065; cob(I)alamin adenosyltransferase: cobO.
Protoporphyrin => Magnesium protoporphyrin. ATP + Protoporphyrin + Magnesium cation + H2O <=> ADP + Orthophosphate + Magnesium protoporphyrin + 2 H+ (R03877, EC 6.6.1.1). Catalysed by magnesium chelatase subunit I: E5F05_08030.
Heme => Heme O. Heme + H2O + trans,trans-Farnesyl diphosphate <=> Heme O + Diphosphate (R07411, EC 2.5.1.141). Catalysed by heme o synthase: E5F05_08010.
Heme O => Heme A. Heme O + H2O + 2 Acceptor <=> Heme A + 2 Reduced acceptor (R07412, EC 1.17.99.9). Catalysed by heme a synthase: E5F05_08015.
Cob(I)alamin => Cobamide coenzyme. ATP + Cob(I)alamin <=> Triphosphate + Cobamide coenzyme (R01492, EC 2.5.1.17). Catalysed by cob(I)alamin adenosyltransferase: E5F05_13065; cob(I)alamin adenosyltransferase: cobO.
Cobinamide => Adenosyl cobinamide. ATP + Cobinamide <=> Triphosphate + Adenosyl cobinamide (R07268, EC 2.5.1.17). Catalysed by cob(I)alamin adenosyltransferase: E5F05_13065; cob(I)alamin adenosyltransferase: cobO.

Name of this pathway: Porphyrin metabolism - Deinococcus metallilatus
KEGG pathway dmb00860
Class: Metabolism > Metabolism of cofactors and vitamins
